One subsystem of AGORA2 Arcanobacterium haemolyticum DSM 20595, a genome-scale metabolic model of Arcanobacterium haemolyticum DSM 20595, version 2.01: 8 reactions and 13 genes.

1. Carbamoyl-Phosphate Synthase (Glutamine-Hydrolysing), EC 6.3.5.5
   2 ATP + L-glutamine + H2O + Bicarbonate -> 2 ADP + Carbamoyl phosphate + L-glutamate + 2 H+ + phosphate  (cytosol)
   Genes: 644284.3.1008_1.peg

2. aspartate carbamoyltransferase, EC 2.1.3.2
   L-aspartate + Carbamoyl phosphate -> N-Carbamoyl-L-aspartate + H+ + phosphate  (cytosol)
   Genes: 644284.3.1003_5.peg

3. Dihydroorotase, EC 3.5.2.3
   (S)-dihydroorotate + H2O <-> N-Carbamoyl-L-aspartate + H+  (cytosol)
   Genes: 644284.3.1009_6.peg

4. Fumarate dependent DHORD, EC 1.3.98.1
   (S)-dihydroorotate + Fumarate -> Orotate + Succinate  (cytosol)
   Genes: 644284.3.1006_9.peg or 644284.3.1007_8.peg

5. Orotidine-5-phosphate pyrophosphate phosphoribosyltransferase, EC 2.4.2.10
   Orotate + 5-Phospho-alpha-D-ribose 1-diphosphate -> Orotidine 5-phosphate + Diphosphate  (cytosol)
   Genes: 644284.3.1004_13.peg or 644284.3.189_13.peg

6. Orotidine-5-Phosphate Decarboxylase, EC 4.1.1.23
   H+ + Orotidine 5-phosphate -> CO2 + UMP  (cytosol)
   Genes: 644284.3.1005_14.peg

7. thymidine kinase GTPThymidine, EC 2.7.1.21
   GTP + Thymidine -> dTMP + GDP + H+  (cytosol)

8. yUMP synthetase, EC 4.2.1.70
   alpha-D-Ribose 5-phosphate + uracil <-> H2O + Pseudouridine 5-phosphate  (cytosol)
   Genes: (g.2746.peg.147 and g.2746.peg.1097) or (unknown gene and g.2746.peg.1504 and unknown genes and g.2746.peg.771 and g.2746.peg.1697)

Genes: 644284.3.1003_5.peg, 644284.3.1008_1.peg, 644284.3.1006_9.peg, 644284.3.1007_8.peg, 644284.3.1009_6.peg, 644284.3.1005_14.peg, 644284.3.1004_13.peg, 644284.3.189_13.peg, g.2746.peg.147, g.2746.peg.1097, g.2746.peg.1504, g.2746.peg.771, g.2746.peg.1697

Subsystem: Pyrimidine synthesis